Peptidoglycan biosynthesis in Streptomyces stelliscabiei

Class: Cell wall biogenesis. Proteins placed by automatic annotation (unreviewed entries).

Member: D-alanine--D-alanine ligase (EC 6.3.2.4). Genes: ddl (H4687_006637, A0A8I0P6N4)
  2 D-alanine + ATP = D-alanyl-D-alanine + ADP + phosphate + H(+) [RHEA:11224]
Member: UDP-N-acetylmuramate dehydrogenase (EC 1.3.1.98). Genes: murB (H4687_005503, A0A8I0TT48)
  UDP-N-acetyl-alpha-D-muramate + NADP(+) = UDP-N-acetyl-3-O-(1-carboxyvinyl)-alpha-D-glucosamine + NADPH + H(+) [RHEA:12248]
Member: UDP-N-acetylmuramoyl-L-alanine--D-glutamate ligase (EC 6.3.2.9). Genes: murD (H4687_002539, A0A8I0P1D1)
  UDP-N-acetyl-alpha-D-muramoyl-L-alanine + D-glutamate + ATP = UDP-N-acetyl-alpha-D-muramoyl-L-alanyl-D-glutamate + ADP + phosphate + H(+) [RHEA:16429]
Member: UDP-N-acetylglucosamine 1-carboxyvinyltransferase (EC 2.5.1.7). Genes: murA (H4687_003810, A0A8I0TS75)
  phosphoenolpyruvate + UDP-N-acetyl-alpha-D-glucosamine = UDP-N-acetyl-3-O-(1-carboxyvinyl)-alpha-D-glucosamine + phosphate [RHEA:18681]
Member: UDP-N-acetylmuramate--L-alanine ligase (EC 6.3.2.8). Genes: murC (H4687_007093, A0A8I0TUN8)
  UDP-N-acetyl-alpha-D-muramate + L-alanine + ATP = UDP-N-acetyl-alpha-D-muramoyl-L-alanine + ADP + phosphate + H(+) [RHEA:23372]
Member: UDP-N-acetylmuramoyl-L-alanyl-D-glutamate--2,6-diaminopimelate ligase (EC 6.3.2.13). Genes: murE (H4687_002542, A0A8I0NZ87)
  UDP-N-acetyl-alpha-D-muramoyl-L-alanyl-D-glutamate + meso-2,6-diaminopimelate + ATP = UDP-N-acetyl-alpha-D-muramoyl-L-alanyl-gamma-D-glutamyl-meso-2,6-diaminopimelate + ADP + phosphate + H(+) [RHEA:23676]
Member: UDP-N-acetylmuramoyl-tripeptide--D-alanyl-D-alanine ligase (EC 6.3.2.10). Genes: murF (H4687_002541, A0A8I0P2U2)
  D-alanyl-D-alanine + UDP-N-acetyl-alpha-D-muramoyl-L-alanyl-gamma-D-glutamyl-meso-2,6-diaminopimelate + ATP = UDP-N-acetyl-alpha-D-muramoyl-L-alanyl-gamma-D-glutamyl-meso-2,6-diaminopimeloyl-D-alanyl-D-alanine + ADP + phosphate + H(+) [RHEA:28374]
Member: phospho-N-acetylmuramoyl-pentapeptide-transferase (EC 2.7.8.13). Genes: mraY (H4687_000890, A0A8I0NW71), mraY (H4687_002540, A0A8I0NYY8)
  UDP-N-acetyl-alpha-D-muramoyl-L-alanyl-gamma-D-glutamyl-meso-2,6-diaminopimeloyl-D-alanyl-D-alanine + di-trans,octa-cis-undecaprenyl phosphate = di-trans,octa-cis-undecaprenyl diphospho-N-acetyl-alpha-D-muramoyl-L-alanyl-D-glutamyl-meso-2,6-diaminopimeloyl-D-alanyl-D-alanine + UMP [RHEA:28386]
Member: undecaprenyldiphospho-muramoylpentapeptide beta-N-acetylglucosaminyltransferase (EC 2.4.1.227). Genes: murG (H4687_002537, A0A8I0TSM5)
  di-trans,octa-cis-undecaprenyl diphospho-N-acetyl-alpha-D-muramoyl-L-alanyl-D-glutamyl-meso-2,6-diaminopimeloyl-D-alanyl-D-alanine + UDP-N-acetyl-alpha-D-glucosamine = di-trans,octa-cis-undecaprenyl diphospho-[N-acetyl-alpha-D-glucosaminyl-(1->4)]-N-acetyl-alpha-D-muramoyl-L-alanyl-D-glutamyl-meso-2,6-diaminopimeloyl-D-alanyl-D-alanine + UDP + H(+) [RHEA:31227]
Member: lipid II isoglutaminyl synthase (glutamine-hydrolyzing) (EC 6.3.5.13); glutaminase (EC 3.5.1.2). Genes: gatD (H4687_001495, A0A8I0P324)
  beta-D-GlcNAc-(1->4)-Mur2Ac(oyl-L-Ala-gamma-D-Glu-L-Lys-D-Ala-D-Ala)-di-trans,octa-cis-undecaprenyl diphosphate + L-glutamine + ATP + H2O = beta-D-GlcNAc-(1->4)-Mur2Ac(oyl-L-Ala-D-isoglutaminyl-L-Lys-D-Ala-D-Ala)-di-trans,octa-cis-undecaprenyl diphosphate + L-glutamate + ADP + phosphate + H(+) [RHEA:57928]
  L-glutamine + H2O = L-glutamate + NH4(+) [RHEA:15889]
Member: lipid II isoglutaminyl synthase (glutamine-hydrolyzing) (EC 6.3.5.13). Genes: murT (H4687_001494, A0A8I0P3H6)
  beta-D-GlcNAc-(1->4)-Mur2Ac(oyl-L-Ala-gamma-D-Glu-L-Lys-D-Ala-D-Ala)-di-trans,octa-cis-undecaprenyl diphosphate + L-glutamine + ATP + H2O = beta-D-GlcNAc-(1->4)-Mur2Ac(oyl-L-Ala-D-isoglutaminyl-L-Lys-D-Ala-D-Ala)-di-trans,octa-cis-undecaprenyl diphosphate + L-glutamate + ADP + phosphate + H(+) [RHEA:57928]
  beta-D-GlcNAc-(1->4)-Mur2Ac(oyl-L-Ala-gamma-D-Glu-L-Lys-D-Ala-D-Ala)-di-trans,octa-cis-undecaprenyl diphosphate + ATP = beta-D-GlcNAc-(1->4)-Mur2Ac(oyl-L-Ala-gamma-D-O-P-Glu-L-Lys-D-Ala-D-Ala)-di-trans,octa-cis-undecaprenyl diphosphate + ADP [RHEA:59488]
  beta-D-GlcNAc-(1->4)-Mur2Ac(oyl-L-Ala-gamma-D-O-P-Glu-L-Lys-D-Ala-D-Ala)-di-trans,octa-cis-undecaprenyl diphosphate + NH4(+) = beta-D-GlcNAc-(1->4)-Mur2Ac(oyl-L-Ala-D-isoglutaminyl-L-Lys-D-Ala-D-Ala)-di-trans,octa-cis-undecaprenyl diphosphate + phosphate + H(+) [RHEA:57932]
Other members. Genes: H4687_004805 (A0A8I0P2Y9), H4687_004069 (A0A8I0P470), H4687_002604 (A0A8I0P5N3), H4687_004803 (A0A8I0P7Q7), H4687_005576 (A0A8I0P8X4), H4687_005711 (A0A8I0P957), H4687_004810 (A0A8I0P9N1), H4687_008284 (A0A8I0PC40), H4687_005774 (A0A8I0TS26), H4687_006509 (A0A8I0TSR9), H4687_006510 (A0A8I0TUU3)
